# RNA processing > RNA 3'-end processing > mRNA polyadenylation > Cleavage Stimulatory Factor (CstF) complex

Organism: Medicago truncatula
Source: MapMan bin assignment (PLAZA 5.0)

RNA processing > RNA 3'-end processing > mRNA polyadenylation > Cleavage Stimulatory Factor (CstF) complex > component CstF77/Rna14 (1):
Medtr6g026900

RNA processing > RNA 3'-end processing > mRNA polyadenylation > Cleavage Stimulatory Factor (CstF) complex > component CstF64/Rna15 (1):
Medtr1g097280

RNA processing > RNA 3'-end processing > mRNA polyadenylation > Cleavage Stimulatory Factor (CstF) complex > component CstF50 (2):
Medtr2g060520, Medtr2g060475

RNA processing > RNA 3'-end processing > mRNA polyadenylation > Cleavage Stimulatory Factor (CstF) complex > component ESP1 (1):
Medtr8g104260

Identifier: 16.3.1.3
Parent bin: RNA processing > RNA 3'-end processing > mRNA polyadenylation
Child terms with annotated genes: RNA processing > RNA 3'-end processing > mRNA polyadenylation > Cleavage Stimulatory Factor (CstF) complex > component CstF77/Rna14 (1); RNA processing > RNA 3'-end processing > mRNA polyadenylation > Cleavage Stimulatory Factor (CstF) complex > component CstF64/Rna15 (1); RNA processing > RNA 3'-end processing > mRNA polyadenylation > Cleavage Stimulatory Factor (CstF) complex > component CstF50 (2); RNA processing > RNA 3'-end processing > mRNA polyadenylation > Cleavage Stimulatory Factor (CstF) complex > component ESP1 (1)
